Exchange/demand reaction in Corynebacterium pseudogenitalium ATCC 33035
Subsystem of AGORA2 Corynebacterium pseudogenitalium ATCC 33035, a genome-scale metabolic model of Corynebacterium pseudogenitalium ATCC 33035, version 2.01. It holds 115 reactions and 98 genes.

1. Demand for ATP, Cytosolic (DM_atp_c_)
   ATP + H2O => ADP + H+ + phosphate  (cytosol)
   MetaNetX MNXR892

2. DNA replication (dreplication)
   => DNA replication  (cytosol)
   Genes: unknown gene and HMPREF0305_RS09265 and HMPREF0305_RS11040 and HMPREF0305_RS05900 and unknown gene and HMPREF0305_RS04975 and unknown gene and HMPREF0305_RS02225 and unknown gene and HMPREF0305_RS11010 and (HMPREF0305_RS10665 or HMPREF0305_RS02245) and HMPREF0305_RS11055 and HMPREF0305_RS07390 and HMPREF0305_RS07400 and unknown gene and HMPREF0305_RS08055 and HMPREF0305_RS06285 and HMPREF0305_RS07130 and unknown gene and HMPREF0305_RS11060 and HMPREF0305_RS02565 and HMPREF0305_RS03490 and HMPREF0305_RS11500

3. Protein biosynthesis (pbiosynthesis)
   => Protein biosynthesis  (cytosol)
   Genes: HMPREF0305_RS01560 and HMPREF0305_RS08045 and HMPREF0305_RS01425 and HMPREF0305_RS11495 and HMPREF0305_RS10525 and HMPREF0305_RS03055 and HMPREF0305_RS04915 and HMPREF0305_RS03440 and HMPREF0305_RS01275 and HMPREF0305_RS01400 and HMPREF0305_RS01455 and HMPREF0305_RS02985 and HMPREF0305_RS04920 and HMPREF0305_RS01405 and unknown gene and HMPREF0305_RS11065 and HMPREF0305_RS04910 and HMPREF0305_RS01330 and HMPREF0305_RS01450 and HMPREF0305_RS04925 and HMPREF0305_RS01515 and HMPREF0305_RS03745 and HMPREF0305_RS01415 and HMPREF0305_RS01725 and HMPREF0305_RS01520 and HMPREF0305_RS04900 and HMPREF0305_RS01555 and HMPREF0305_RS10610 and HMPREF0305_RS01640 and HMPREF0305_RS03030 and HMPREF0305_RS07045 and HMPREF0305_RS01530 and HMPREF0305_RS01320 and HMPREF0305_RS11505 and HMPREF0305_RS09160 and HMPREF0305_RS00940 and HMPREF0305_RS01335 and HMPREF0305_RS01340 and HMPREF0305_RS01270 and HMPREF0305_RS05840 and HMPREF0305_RS04905 and HMPREF0305_RS01535 and HMPREF0305_RS08880 and HMPREF0305_RS05835 and HMPREF0305_RS08240 and HMPREF0305_RS08185 and HMPREF0305_RS09520 and HMPREF0305_RS01700 and HMPREF0305_RS05930 and HMPREF0305_RS05320 and HMPREF0305_RS03035 and HMPREF0305_RS01695 and unknown gene and HMPREF0305_RS01410 and HMPREF0305_RS03295 and HMPREF0305_RS08360 and HMPREF0305_RS01635 and HMPREF0305_RS01525 and unknown gene and HMPREF0305_RS01565 and HMPREF0305_RS01550 and HMPREF0305_RS08200 and HMPREF0305_RS01460 and HMPREF0305_RS09205 and HMPREF0305_RS03475 and HMPREF0305_RS03050 and HMPREF0305_RS01545 and unknown gene and HMPREF0305_RS01420 and HMPREF0305_RS03480 and HMPREF0305_RS09110 and unknown gene and HMPREF0305_RS01540 and HMPREF0305_RS11360 and HMPREF0305_RS04805 and HMPREF0305_RS05790 and unknown gene

4. RNA transcription (rtranscription)
   => RNA transcription  (cytosol)
   Genes: HMPREF0305_RS01680 and unknown gene and HMPREF0305_RS08500 and HMPREF0305_RS01325 and HMPREF0305_RS11260 and unknown gene and HMPREF0305_RS11070 and HMPREF0305_RS01675 and unknown genes and HMPREF0305_RS09285 and HMPREF0305_RS09180 and HMPREF0305_RS08945

Boundary reactions, cytosol, leaves the system: 4-Hydroxy-benzyl alcohol; 5-deoxyribose; Biotin; teichuronic acid (GlcA + GalNac, 45 repeating unit).

Boundary reactions, cytosol, both ways: 4,5-dihydroxy-2,3-pentanedione; Produced biomass; Peptidoglycan polymer (n-1 subunits).

Boundary reactions, extracellular space, both ways: meso-2,6-Diaminoheptanedioate; Acetate; N-acetyl-D-glucosamine; L-alanine; L-alanyl-L-aspartate; L-alanyl-L-glutamine; L-alanyl-L-glutamate; L-alanylglycine; L-alanyl-L-histidine; L-alanyl-L-leucine; L-alanyl-L-threonine; Arbutin; L-arginine; L-asparagine; L-aspartate; Biotin; benzoate; Benzamide; calcium(2+); Cadmium; L-cysteinylglycine; Choline; Citrate; Chloride; Carbon dioxide; Co2+; Cu2+; Cytidine; 2-deoxy-D-ribose; Fe2+; Fe3+; Formate; D-Fructose; galactitol; D-Glucosamine; glycolaldehyde; D-glucose; L-glutamine; L-glutamate; Glycyl-L-asparagine; Glycyl-L-aspartate; Glycerol; Glycerol 3-phosphate; Gly-Cys; Glycyl-L-glutamine; Glycyl-L-glutamate; Glycylleucine; Glycyl-L-methionine; Glycylphenylalanine; Glycylproline; Glycyl-L-tyrosine; proton; Water; Hg2+; Hypoxanthine; L-isoleucine; potassium; L-lactate; L-leucine; Maltose; Maltohexaose; maltotriose; D-Mannose; D-Methionine; L-methionine; L-methionyl-L-alanine; L-methionine-R-sulfoxide; L-Methionine Sulfoxide; magnesium; Mn2+; D-Mannitol; Sodium; Ammonium; NMN; Nitrite; O2; octadecanoate (n-C18:0); Ornithine; Lead; Protoheme; hydrogenphosphate; (R)-Pantothenate; Diphosphate; L-proline; Putrescine; R406; R788 (Fostamatinib); D-ribose; Riboflavin; Salicin; D-glucitol; L-serine; Siroheme; sulfate; Spermidine; Succinate; Sucrose; Thiamin; Trehalose; L-tyrosine; uracil; L-valine; Xanthine; Zinc.

Genes: HMPREF0305_RS09265, HMPREF0305_RS11040, HMPREF0305_RS05900, HMPREF0305_RS04975, HMPREF0305_RS02225, HMPREF0305_RS11010, HMPREF0305_RS10665, HMPREF0305_RS02245, HMPREF0305_RS11055, HMPREF0305_RS07390, HMPREF0305_RS07400, HMPREF0305_RS08055, HMPREF0305_RS06285, HMPREF0305_RS07130, HMPREF0305_RS11060, HMPREF0305_RS02565, HMPREF0305_RS03490, HMPREF0305_RS11500, HMPREF0305_RS01560, HMPREF0305_RS08045, HMPREF0305_RS01425, HMPREF0305_RS11495, HMPREF0305_RS10525, HMPREF0305_RS03055, HMPREF0305_RS04915, HMPREF0305_RS03440, HMPREF0305_RS01275, HMPREF0305_RS01400, HMPREF0305_RS01455, HMPREF0305_RS02985, HMPREF0305_RS04920, HMPREF0305_RS01405, HMPREF0305_RS11065, HMPREF0305_RS04910, HMPREF0305_RS01330, HMPREF0305_RS01450, HMPREF0305_RS04925, HMPREF0305_RS01515, HMPREF0305_RS03745, HMPREF0305_RS01415, HMPREF0305_RS01725, HMPREF0305_RS01520, HMPREF0305_RS04900, HMPREF0305_RS01555, HMPREF0305_RS10610, HMPREF0305_RS01640, HMPREF0305_RS03030, HMPREF0305_RS07045, HMPREF0305_RS01530, HMPREF0305_RS01320, HMPREF0305_RS11505, HMPREF0305_RS09160, HMPREF0305_RS00940, HMPREF0305_RS01335, HMPREF0305_RS01340, HMPREF0305_RS01270, HMPREF0305_RS05840, HMPREF0305_RS04905, HMPREF0305_RS01535, HMPREF0305_RS08880, HMPREF0305_RS05835, HMPREF0305_RS08240, HMPREF0305_RS08185, HMPREF0305_RS09520, HMPREF0305_RS01700, HMPREF0305_RS05930, HMPREF0305_RS05320, HMPREF0305_RS03035, HMPREF0305_RS01695, HMPREF0305_RS01410, HMPREF0305_RS03295, HMPREF0305_RS08360, HMPREF0305_RS01635, HMPREF0305_RS01525, HMPREF0305_RS01565, HMPREF0305_RS01550, HMPREF0305_RS08200, HMPREF0305_RS01460, HMPREF0305_RS09205, HMPREF0305_RS03475, HMPREF0305_RS03050, HMPREF0305_RS01545, HMPREF0305_RS01420, HMPREF0305_RS03480, HMPREF0305_RS09110, HMPREF0305_RS01540, HMPREF0305_RS11360, HMPREF0305_RS04805, HMPREF0305_RS05790, HMPREF0305_RS01680, HMPREF0305_RS08500, HMPREF0305_RS01325, HMPREF0305_RS11260, HMPREF0305_RS11070, HMPREF0305_RS01675, HMPREF0305_RS09285, HMPREF0305_RS09180, HMPREF0305_RS08945